Organism: Cardamine hirsuta
Source: MapMan bin assignment (PLAZA 5.0)

Genes assigned to this bin (3):
- CARHR057700
- CARHR138080
- CARHR169460

MapMan bin: Polyamine metabolism > polyamine degradation > FAD-dependent polyamine oxidase activities > peroxisomal polyamine oxidase (PAO2/3/4)
Identifier: 8.5.2.2
Parent bin: Polyamine metabolism > polyamine degradation > FAD-dependent polyamine oxidase activities
